# DEFA4
Organism: Homo sapiens
Evidence: text mining, prediction, high-throughput screens or automatic expansion of pathway diagrams; not curated as such by hand
Identifier: P12838
Protein name: Defensin alpha 4

Text-mined or predicted regulation:
1. Transcription factors without a cited paper, each regulates transcription of DEFA4: STAT1 [PAZAR, DoRothEA confidence D]